L-arginine degradation via AST pathway in Caballeronia arvi

Class: Amino-acid degradation. Proteins placed by automatic annotation (unreviewed entries).

Sub-pathway: L-glutamate and succinate from L-arginine
Step 2 of 5: N-succinylarginine dihydrolase (EC 3.5.3.23). Genes: astB (AWB74_04852, A0A158K4F0)
  N(2)-succinyl-L-arginine + 2 H2O + 2 H(+) = N(2)-succinyl-L-ornithine + 2 NH4(+) + CO2 [RHEA:19533]
Step 4 of 5: succinylglutamate-semialdehyde dehydrogenase (EC 1.2.1.71). Genes: astD (AWB74_04851, A0A158K338)
  N-succinyl-L-glutamate 5-semialdehyde + NAD(+) + H2O = N-succinyl-L-glutamate + NADH + 2 H(+) [RHEA:10812]
Step 5 of 5: succinylglutamate desuccinylase (EC 3.5.1.96). Genes: astE (AWB74_04853, A0A158K4E5)
  N-succinyl-L-glutamate + H2O = L-glutamate + succinate [RHEA:15169]
